# Protein biosynthesis > ribosome biogenesis > rRNA biosynthesis > post-transcriptional rRNA modification > pseudouridylation > H/ACA small nucleolar ribonucleoprotein (snoRNP) rRNA pseudouridylation complex

Organism: Cenchrus purpureus
Source: MapMan bin assignment (PLAZA 5.0)

Protein biosynthesis > ribosome biogenesis > rRNA biosynthesis > post-transcriptional rRNA modification > pseudouridylation > H/ACA small nucleolar ribonucleoprotein (snoRNP) rRNA pseudouridylation complex > pseudouridine synthase component Nap57/CBF5 (3):
- GWHGAORA033135
- GWHGAORA041834
- GWHGAORA049700

Protein biosynthesis > ribosome biogenesis > rRNA biosynthesis > post-transcriptional rRNA modification > pseudouridylation > H/ACA small nucleolar ribonucleoprotein (snoRNP) rRNA pseudouridylation complex > core component Gar1 (1):
- GWHGAORA001435

Protein biosynthesis > ribosome biogenesis > rRNA biosynthesis > post-transcriptional rRNA modification > pseudouridylation > H/ACA small nucleolar ribonucleoprotein (snoRNP) rRNA pseudouridylation complex > core component Nop10 (4):
GWHGAORA019979, GWHGAORA050588, GWHGAORA059837, GWHGAORA059868

Protein biosynthesis > ribosome biogenesis > rRNA biosynthesis > post-transcriptional rRNA modification > pseudouridylation > H/ACA small nucleolar ribonucleoprotein (snoRNP) rRNA pseudouridylation complex > non-core component Nhp2/Naf1 (3):
- GWHGAORA003483
- GWHGAORA003491
- GWHGAORA038462

Identifier: 17.1.1.2.2.1
Parent bin: Protein biosynthesis > ribosome biogenesis > rRNA biosynthesis > post-transcriptional rRNA modification > pseudouridylation
Child terms with annotated genes: Protein biosynthesis > ribosome biogenesis > rRNA biosynthesis > post-transcriptional rRNA modification > pseudouridylation > H/ACA small nucleolar ribonucleoprotein (snoRNP) rRNA pseudouridylation complex > pseudouridine synthase component Nap57/CBF5 (3); Protein biosynthesis > ribosome biogenesis > rRNA biosynthesis > post-transcriptional rRNA modification > pseudouridylation > H/ACA small nucleolar ribonucleoprotein (snoRNP) rRNA pseudouridylation complex > core component Gar1 (1); Protein biosynthesis > ribosome biogenesis > rRNA biosynthesis > post-transcriptional rRNA modification > pseudouridylation > H/ACA small nucleolar ribonucleoprotein (snoRNP) rRNA pseudouridylation complex > core component Nop10 (4); Protein biosynthesis > ribosome biogenesis > rRNA biosynthesis > post-transcriptional rRNA modification > pseudouridylation > H/ACA small nucleolar ribonucleoprotein (snoRNP) rRNA pseudouridylation complex > non-core component Nhp2/Naf1 (3)
